Organism: Thalassotalea algicola. Proteins placed by automatic annotation (unreviewed entries).

Sub-pathway: IMP from 5-formamido-1-(5-phospho-D-ribosyl)imidazole-4-carboxamide
Step 1 of 1: IMP cyclohydrolase (EC 3.5.4.10); phosphoribosylaminoimidazolecarboxamide formyltransferase (EC 2.1.2.3). Genes: purH (HII17_18360, A0A7Y0Q7W1)
  IMP + H2O = 5-formamido-1-(5-phospho-D-ribosyl)imidazole-4-carboxamide [RHEA:18445]
  (6R)-10-formyltetrahydrofolate + 5-amino-1-(5-phospho-beta-D-ribosyl)imidazole-4-carboxamide = 5-formamido-1-(5-phospho-D-ribosyl)imidazole-4-carboxamide + (6S)-5,6,7,8-tetrahydrofolate [RHEA:22192]

Sub-pathway: N(1)-(5-phospho-D-ribosyl)glycinamide from 5-phospho-alpha-D-ribose 1-diphosphate
Step 1 of 2: amidophosphoribosyltransferase (EC 2.4.2.14). Genes: purF (HII17_06775, A0A7Y0LBM5)
  5-phospho-beta-D-ribosylamine + L-glutamate + diphosphate = 5-phospho-alpha-D-ribose 1-diphosphate + L-glutamine + H2O [RHEA:14905]
Step 2 of 2: phosphoribosylamine--glycine ligase (EC 6.3.4.13). Genes: purD (HII17_18350, A0A7Y0Q913)
  5-phospho-beta-D-ribosylamine + glycine + ATP = N(1)-(5-phospho-beta-D-ribosyl)glycinamide + ADP + phosphate + H(+) [RHEA:17453]

Sub-pathway: N(2)-formyl-N(1)-(5-phospho-D-ribosyl)glycinamide from N(1)-(5-phospho-D-ribosyl)glycinamide (10-formyl THF route)
Step 1 of 1: phosphoribosylglycinamide formyltransferase 1 (EC 2.1.2.2). Genes: purN (HII17_13030, A0A7Y0LDD8)
  N(1)-(5-phospho-beta-D-ribosyl)glycinamide + (6R)-10-formyltetrahydrofolate = N(2)-formyl-N(1)-(5-phospho-beta-D-ribosyl)glycinamide + (6S)-5,6,7,8-tetrahydrofolate + H(+) [RHEA:15053]

Sub-pathway: 5-amino-1-(5-phospho-D-ribosyl)imidazole from N(2)-formyl-N(1)-(5-phospho-D-ribosyl)glycinamide
Step 1 of 2: phosphoribosylformylglycinamidine synthase (EC 6.3.5.3). Genes: purL (HII17_05800, A0A7Y0LAQ8)
  N(2)-formyl-N(1)-(5-phospho-beta-D-ribosyl)glycinamide + L-glutamine + ATP + H2O = 2-formamido-N(1)-(5-O-phospho-beta-D-ribosyl)acetamidine + L-glutamate + ADP + phosphate + H(+) [RHEA:17129]
Step 2 of 2: phosphoribosylformylglycinamidine cyclo-ligase (EC 6.3.3.1). Genes: purM (HII17_13025, A0A7Y0LE43)
  2-formamido-N(1)-(5-O-phospho-beta-D-ribosyl)acetamidine + ATP = 5-amino-1-(5-phospho-beta-D-ribosyl)imidazole + ADP + phosphate + H(+) [RHEA:23032]

Sub-pathway: 5-amino-1-(5-phospho-D-ribosyl)imidazole-4-carboxylate from 5-amino-1-(5-phospho-D-ribosyl)imidazole (N5-CAIR route)
Step 1 of 2: 5-(carboxyamino)imidazole ribonucleotide synthase (EC 6.3.4.18). Genes: purK (HII17_04555, A0A7Y0Q6G8)
  5-amino-1-(5-phospho-beta-D-ribosyl)imidazole + hydrogencarbonate + ATP = 5-carboxyamino-1-(5-phospho-D-ribosyl)imidazole + ADP + phosphate + 2 H(+) [RHEA:19317]
Step 2 of 2: 5-(carboxyamino)imidazole ribonucleotide mutase (EC 5.4.99.18). Genes: purE (HII17_04560, A0A7Y0Q5Y6)
  5-carboxyamino-1-(5-phospho-D-ribosyl)imidazole + H(+) = 5-amino-1-(5-phospho-D-ribosyl)imidazole-4-carboxylate [RHEA:13193]

Sub-pathway: 5-amino-1-(5-phospho-D-ribosyl)imidazole-4-carboxamide from 5-amino-1-(5-phospho-D-ribosyl)imidazole-4-carboxylate
Step 1 of 2: phosphoribosylaminoimidazolesuccinocarboxamide synthase (EC 6.3.2.6). Genes: purC (HII17_12765, A0A7Y0Q7Q1)
  5-amino-1-(5-phospho-D-ribosyl)imidazole-4-carboxylate + L-aspartate + ATP = (2S)-2-[5-amino-1-(5-phospho-beta-D-ribosyl)imidazole-4-carboxamido]succinate + ADP + phosphate + 2 H(+) [RHEA:22628]
Step 2 of 2: adenylosuccinate lyase (EC 4.3.2.2). Genes: purB (HII17_12615, A0A7Y0Q7P0)
  N(6)-(1,2-dicarboxyethyl)-AMP = fumarate + AMP [RHEA:16853]
  (2S)-2-[5-amino-1-(5-phospho-beta-D-ribosyl)imidazole-4-carboxamido]succinate = 5-amino-1-(5-phospho-beta-D-ribosyl)imidazole-4-carboxamide + fumarate [RHEA:23920]

Sub-pathway: formate from 10-formyl-5,6,7,8-tetrahydrofolate
Step 1 of 1: formyltetrahydrofolate deformylase (EC 3.5.1.10). Genes: purU (HII17_03240, A0A7Y0L9R3)
  (6R)-10-formyltetrahydrofolate + H2O = (6S)-5,6,7,8-tetrahydrofolate + formate + H(+) [RHEA:19833]

Pathway: IMP biosynthesis via de novo pathway (purine metabolism) in Thalassotalea algicola.
